One subsystem of AGORA2 Eubacterium sulci ATCC 35585, a genome-scale metabolic model of Eubacterium sulci ATCC 35585, version 2.01: 7 reactions and 10 genes.

1. 2-Hydroxybutyrate:NAD+ Oxidoreductase, EC 1.1.1.27
   2-Hydroxybutyrate + Nicotinamide adenine dinucleotide ⇌ 2-Oxobutanoate + proton + Nicotinamide adenine dinucleotide - reduced  (cytosol)
   Genes: g.216330.CDS.545

2. Acetoacetyl Coenzyme A:Acetate Coa-Transferase, EC 6.2.1.16
   Acetoacetate + ATP + Coenzyme A → Acetoacetyl-CoA + AMP + Diphosphate  (cytosol)
   Genes: unknown gene and (g.216330.CDS.293 or g.216330.CDS.1390 or g.216330.CDS.868 or g.216330.CDS.1195 or g.216330.CDS.1486)

3. 3-Oxopropanoate:NADP+ oxidoreductase (decarboxylating, CoA-acetylating)
   Coenzyme A + 3-oxopropanoate + Nicotinamide adenine dinucleotide phosphate ⇌ proton + Malonyl-CoA + Nicotinamide adenine dinucleotide phosphate - reduced  (cytosol)
   Genes: g.216330.CDS.259

4. Malonyl CoA pyruvate carboxytransferase
   Malonyl-CoA + Pyruvate ⇌ Acetyl-CoA + Oxaloacetate  (cytosol)
   Genes: g.216330.CDS.1116

5. S 2 Methyl 3 oxopropanoyl CoA pyruvate carboxyltransferase
   (S)-methylmalonyl-CoA(5-) + Pyruvate ⇌ Oxaloacetate + Propanoyl-CoA  (cytosol)
   Genes: g.216330.CDS.1116

6. Phosphate acetyltransferase, EC 2.3.1.8
   hydrogenphosphate + Propanoyl-CoA → Coenzyme A + Propanoyl phosphate  (cytosol)
   Genes: g.216330.CDS.1481

7. Propionate kinase, EC 2.7.2.1
   ADP + Propanoyl phosphate ⇌ ATP + Propionate  (cytosol)
   Genes: g.216330.CDS.853

Subsystem: Propanoate metabolism